AMP biosynthesis via salvage pathway in Botrytis porri

Class: Purine metabolism. Proteins placed by automatic annotation (unreviewed entries).

Sub-pathway: AMP from adenine
Step 1 of 1: adenine phosphoribosyltransferase (EC 2.4.2.7). Genes: BPOR_0608g00060 (A0A4Z1KBW3)
  AMP + diphosphate = 5-phospho-alpha-D-ribose 1-diphosphate + adenine [RHEA:16609]

Sub-pathway: AMP from adenosine
Step 1 of 1: adenosine kinase (EC 2.7.1.20). Genes: BPOR_0029g00300 (A0A4Z1L3Y3)
  adenosine + ATP = AMP + ADP + H(+) [RHEA:20824]
